Entner-Doudoroff pathway in Tellurirhabdus rosea U15T

Genome GCF_026278345.1 (Bacteroidota); 1 of 1 orthologous groups present.

- Eda, 2-keto-3-deoxy-6-phosphogluconate aldolase (COG0800; EC 4.1.2.14): ORG26_RS00630 (WP_266366374.1, 217 aa)
  2-dehydro-3-deoxy-6-phospho-D-gluconate = D-glyceraldehyde 3-phosphate + pyruvate
